# Nitrogen metabolism - Effusibacillus dendaii
KEGG pathway eff00910
Organism: Effusibacillus dendaii (Prokaryotes > Bacteria > Bacilli > Effusibacillus)
The steps and any description are KEGG's general ones. This genome's genes are matched to them by orthology.
Class: Metabolism > Energy metabolism

## Assimilatory nitrate reduction, nitrate => ammonia (module M00531, complete in this genome)
1) Nitrate <=> Nitrite. Nitrite + Acceptor + H2O <=> Nitrate + Reduced acceptor (R00798, EC 1.7.99.-). Catalysed by nitrate reductase / nitrite oxidoreductase, alpha subunit: skT53_01680, skT53_01690; nitrate reductase / nitrite oxidoreductase, beta subunit: narH (skT53_01700); assimilatory nitrate reductase catalytic subunit: nasC (skT53_01760); nitrate reductase gamma subunit: skT53_01720.
2) Nitrite => Ammonia. Ammonia + 2 H2O + 6 Oxidized ferredoxin <=> Nitrite + 6 Reduced ferredoxin + 6 H+ (R00790, EC 1.7.7.1). Catalysed by ferredoxin-nitrite reductase: skT53_34240. Alternatively: Ammonia + 3 NAD+ + 2 H2O <=> Nitrite + 3 NADH + 3 H+ (R00787, EC 1.7.1.4). Catalysed by nitrite reductase [NAD(P)H] small subunit: nasE (skT53_01780); nitrite reductase [NAD(P)H] large subunit: nasD (skT53_01770). Alternatively: Ammonia + 3 NADP+ + 2 H2O <=> Nitrite + 3 NADPH + 3 H+ (R00789, EC 1.7.1.4). Catalysed by nitrite reductase [NAD(P)H] small subunit: nasE; nitrite reductase [NAD(P)H] large subunit: nasD.

## Further reactions
  Nitrate => Nitrite. Nitrate + Hydroquinone <=> Nitrite + Quinone + H2O (R09497, EC 1.7.5.1). Catalysed by nitrate reductase / nitrite oxidoreductase, alpha subunit: skT53_01680, skT53_01690; nitrate reductase / nitrite oxidoreductase, beta subunit: narH; nitrate reductase gamma subunit: skT53_01720.
  Ammonia => L-Glutamine. ATP + L-Glutamate + Ammonia <=> ADP + Orthophosphate + L-Glutamine (R00253, EC 6.3.1.2). Catalysed by glutamine synthetase: skT53_07000, skT53_07010, glnA (skT53_07030).
  L-Glutamate <=> Ammonia. L-Glutamate + NAD+ + H2O <=> 2-Oxoglutarate + Ammonia + NADH + H+ (R00243, EC 1.4.1.2). Catalysed by glutamate dehydrogenase: gudB (skT53_03400).
  L-Glutamate <=> Ammonia. L-Glutamate + NADP+ + H2O <=> 2-Oxoglutarate + Ammonia + NADPH + H+ (R00248, EC 1.4.1.13). Catalysed by glutamate synthase (NADPH) large chain: gltS (skT53_03190), skT53_25700; glutamate synthase (NADPH) small chain: gltD (skT53_25710).
  L-Glutamine => L-Glutamate. 2 L-Glutamate + NADP+ <=> L-Glutamine + 2-Oxoglutarate + NADPH + H+ (R00114, EC 1.4.1.13). Catalysed by glutamate synthase (NADPH) large chain: gltS, skT53_25700; glutamate synthase (NADPH) small chain: gltD.
  2-Nitropropane => Nitrite. Ethylnitronate + Oxygen + Reduced FMN <=> Acetaldehyde + Nitrite + FMN + H2O (R00025, EC 1.13.12.16). Catalysed by nitronate monooxygenase: skT53_00470, skT53_06280.
  Formamide => Ammonia + Formate. Formamide + H2O <=> Formate + Ammonia (R00524, EC 3.5.1.49). Catalysed by formamidase: skT53_00270, fmdA (skT53_09490).

## Other genes on the map
  narK (skT53_01650): MFS transporter [K02575]
  nasA (skT53_02050): nitrate transporter [K02575]

## Modules complete in this genome
  Assimilatory nitrate reduction, nitrate => ammonia (M00531)
